Organism: Hydrogenophilus thermoluteolus. Proteins placed by automatic annotation (unreviewed entries).

Member: phosphatidylglycerol--prolipoprotein diacylglyceryl transferase (EC 2.5.1.145). Genes: lgt (HPTL_1746, A0A2Z6DZM4)
  L-cysteinyl-[prolipoprotein] + a 1,2-diacyl-sn-glycero-3-phospho-(1'-sn-glycerol) = an S-1,2-diacyl-sn-glyceryl-L-cysteinyl-[prolipoprotein] + sn-glycerol 1-phosphate + H(+) [RHEA:56712]

Pathway: lipoprotein biosynthesis (diacylglyceryl transfer) (protein modification) in Hydrogenophilus thermoluteolus.
